One subsystem of Gut microbiome atlas model msp_1360, a genome-scale metabolic model of unclassified Coprobacter (metagenomic species pangenome msp_1360): 15 reactions.
The model file names no subsystems; reactions are grouped by the subsystem or pathway that their identifiers have in BiGG, VMH, KEGG or MetaCyc, so a group may be only a fragment of its pathway.

reaction | equation | compartment | EC | gene rule | PMID
UDPglucose 4-epimerase | UDP-glucose <-> UDP-galactose | cytosol | 5.1.3.2 | - | -
Galactosylglycerol galactohydrolase | H2O + Galactosylglycerol -> Glycerol + Galactose | cytosol | 3.2.1.22 | - | -
ATP:D-galactose 1-phosphotransferase | ATP + Galactose -> ADP + D-Galactose 1-phosphate | cytosol | 2.7.1.6 | - | -
1-alpha-D-Galactosyl-myo-inositol galactohydrolase | H2O + Galactinol -> Galactose + L-Inositol | cytosol | 3.2.1.22 | - | -
Epimelibiose galactohydrolase | H2O + Epimelibiose -> Galactose + D-Mannose | cytosol | 3.2.1.22 | - | -
Melibiitol galactohydrolase | H2O + Melibiitol -> Galactose + Sorbitol | cytosol | 3.2.1.22 | - | -
ATP:D-tagatose-6-phosphate 1-phosphotransferase | ATP + D-Tagatose 6-phosphate -> ADP + D-Tagatose 1,6-biphosphate | cytosol | 2.7.1.11, 2.7.1.144, 2.7.1.145, 2.7.1.56 | - | -
ITP:D-Tagatose 6-phosphate 1-phosphotransferase | ITP + D-Tagatose 6-phosphate <-> IDP + D-Tagatose 1,6-biphosphate | cytosol | 2.7.1.11 | - | -
CTP:D-Tagatose 6-phosphate 1-phosphotransferase | CTP + D-Tagatose 6-phosphate -> CDP + D-Tagatose 1,6-biphosphate | cytosol | 2.7.1.11 | - | -
UTP:D-Tagatose 6-phosphate 1-phosphotransferase | UTP + D-Tagatose 6-phosphate -> UDP + D-Tagatose 1,6-biphosphate | cytosol | 2.7.1.11 | - | -
a-galactosidase (stachyose) | H2O + Stachyose -> Galactose + Melitose | cytosol | 3.2.1.22 | - | -
Raffinose galactohydrolase | H2O + Melitose -> Sucrose + Galactose | cytosol | 3.2.1.22 | - | -
alpha-D-Glucoside glucohydrolase | H2O + Sucrose -> D-Glucose + D-Fructose | cytosol | 3.2.1.20, 3.2.1.26, 3.2.1.48 | - | -
rxn03838 | H2O + Manninotriose -> Galactose + Melibiose | cytosol | 3.2.1.22 | - | -
alpha-D-Glucoside glucohydrolase | H2O + Melibiose -> D-Glucose + Galactose | cytosol | 3.2.1.20, 3.2.1.22 | - | -

Subsystem: Galactose metabolism